MapMan bin: Photosynthesis > photophosphorylation > photosystem II > photosynthetic acclimation > regulatory phosphorylation > phosphatase (PBCP)
Species: Lonicera japonica
Database: MapMan bin assignment (PLAZA 5.0)
Identifier: 1.1.1.5.1.4
Parent bin: Photosynthesis > photophosphorylation > photosystem II > photosynthetic acclimation > regulatory phosphorylation

Genes assigned to this bin (1):
- Lj2C1092T16
